Naphthalene degradation in Mitsuaria sp. H24L5A
Subsystem of Mitsuaria_sp__H24L5A_SEED_model (LuisSoares/MMinte), a genome-scale metabolic model of Mitsuaria sp. H24L5A. It holds 7 reactions and 2 genes.
The model file names no subsystems; reactions are grouped by the subsystem or pathway that their identifiers have in BiGG, VMH, KEGG or MetaCyc, so a group may be only a fragment of its pathway.

- H2O + NAD + 3-Methylsalicylaldehyde ⇌ NADH + 2 H+ + 3-Methylsalicylate in the cytosol_0. rxn04723 (EC 1.2.1.-), encoded by fig|557855.3.peg.2741.
- NAD + (2-Naphthyl)methanol ⇌ NADH + H+ + 2-Naphthaldehyde in the cytosol_0. 2 naphthylmethanol NAD oxidoreductase (EC 1.1.1.1), encoded by fig|557855.3.peg.2088.
- H2O + NAD + 2-Naphthaldehyde ⇌ NADH + 2 H+ + 2-Naphthoic acid in the cytosol_0. rxn04737 (EC 1.2.1.-), encoded by fig|557855.3.peg.2741.
- H2O + NAD + Salicylaldehyde ⇌ NADH + 2 H+ + SALC in the cytosol_0. salicylaldehyde:NAD+ oxidoreductase (EC 1.2.1.-, 1.2.1.65), encoded by fig|557855.3.peg.2741.
- NAD + 1-Naphthalenemethanol ⇌ NADH + H+ + 1-Naphthaldehyde in the cytosol_0. 1 hydroxymethylnaphthalene NAD oxidoreductase (EC 1.1.1.1), encoded by fig|557855.3.peg.2088.
- H2O + NAD + 1-Naphthaldehyde ⇌ NADH + 2 H+ + 1-Naphthoic acid in the cytosol_0. rxn04727 (EC 1.2.1.-), encoded by fig|557855.3.peg.2741.
- H2O + NAD + 4-Hydroxymethylsalicylaldehyde ⇌ NADH + 2 H+ + 4-Hydroxymethylsalicylate in the cytosol_0. rxn04744 (EC 1.2.1.-), encoded by fig|557855.3.peg.2741.

Genes: fig|557855.3.peg.2741, fig|557855.3.peg.2088